Pathway: Biosynthesis of various siderophores - Staphylococcus warneri
KEGG pathway swa00975
Organism: Staphylococcus warneri (Prokaryotes > Bacteria > Bacilli > Staphylococcus)
Projected from a reference pathway through KEGG orthologs, so not all of it need apply to this organism.
Class: Metabolism > Biosynthesis of other secondary metabolites

[Staphyloferrin A biosynthesis, L-ornithine => staphyloferrin A (module M00876, complete in this genome)]
1. L-Ornithine <=> D-Ornithine (R00672, EC 5.1.1.12). Catalysed by ornithine racemase: A284_03595.
2. D-Ornithine + Citrate => N5-Citryl-D-ornithine. D-Ornithine + Citrate + ATP <=> N5-Citryl-D-ornithine + AMP + Diphosphate (R12353, EC 6.3.2.58). Catalysed by D-ornithine---citrate ligase: A284_03580.
3. N5-Citryl-D-ornithine + Citrate => Staphyloferrin A. N5-Citryl-D-ornithine + Citrate + ATP <=> Staphyloferrin A + AMP + Diphosphate (R12354, EC 6.3.2.57). Catalysed by staphyloferrin A synthase: A284_03590.

[Modules complete in this genome]
* Staphyloferrin A biosynthesis, L-ornithine => staphyloferrin A (M00876)
